Organism: Digitaria exilis
Source: MapMan bin assignment (PLAZA 5.0)

Glutaredoxin (31):
Dexi5B01G0015960, Dexi6A01G0021650, Dexi3B01G0033080, Dexi7B01G0012730, Dexi5A01G0038060, Dexi6B01G0020660, Dexi4B01G0019160, Dexi5B01G0037920, Dexi3A01G0013890, Dexi3A01G0031720, Dexi5A01G0015790, Dexi3A01G0031700, Dexi1A01G0021950, Dexi5A01G0022710, Dexi3B01G0033090, Dexi5A01G0003230, Dexi9A01G0031300, Dexi3B01G0014150, Dexi3A01G0031690, Dexi9B01G0030160, Dexi5A01G0015780, Dexi3B01G0016740, Dexi5B01G0022940, Dexi2B01G0002850, Dexi2A01G0003080,
Dexi5B01G0003240, Dexi3A01G0031710, Dexi3B01G0033050, Dexi5B01G0015970, Dexi7A01G0012040, Dexi3B01G0033060

MapMan bin: Protein modification > S-glutathionylation
Identifier: 18.8
Parent bin: Protein modification
Child terms with annotated genes: Protein modification > S-glutathionylation > glutaredoxin (31)
